AGORA2 Alistipes shahii ERR2221103: Ubiquinone and other terpenoid-quinone biosynthesis
Organism: Alistipes shahii ERR2221103
13 reactions.

- chorismate => 4-hydroxybenzoate + Pyruvate in the cytosol. Chorismate pyruvate lyase (EC 4.1.3.40), no gene assigned.
- 4-hydroxybenzoate + all-trans-Octaprenyl diphosphate => 3-Octaprenyl-4-hydroxybenzoate + Diphosphate in the cytosol. Hydroxybenzoate octaprenyltransferase (EC 2.5.1.39), no gene assigned.
- 3-Octaprenyl-4-hydroxybenzoate + H+ => 2-Octaprenylphenol + CO2 in the cytosol. Octaprenyl-hydroxybenzoate decarboxylase (EC 4.1.1.-), no gene assigned.
- 2-Octaprenylphenol + 2 ATP + 3 H2O + NAD+ => 2-Octaprenyl-6-hydroxyphenol + 2 ADP + 3 H+ + NADH + 2 phosphate in the cytosol. 2-Octaprenylphenol hydroxylase (anaerobic), no gene assigned.
- 2-Octaprenyl-6-hydroxyphenol + S-Adenosyl-L-methionine => 2-Octaprenyl-6-methoxyphenol + S-Adenosyl-L-homocysteine + H+ in the cytosol. 2-octaprenyl-6-hydroxyphenol methylase (EC 2.1.1.222, 2.1.1.64), no gene assigned.
- 2-Octaprenyl-6-methoxyphenol + 2 ATP + 3 H2O + NAD+ => 2-Octaprenyl-6-methoxy-1,4-benzoquinol + 2 ADP + 3 H+ + NADH + 2 phosphate in the cytosol. 2-octaprenyl-6-methoxyphenol hydroxylase (anaerobic) (EC 1.14.13.-), no gene assigned.
- 2-Octaprenyl-6-methoxy-1,4-benzoquinol + S-Adenosyl-L-methionine => 2-Octaprenyl-3-methyl-6-methoxy- 1,4-benzoquinol + S-Adenosyl-L-homocysteine + H+ in the cytosol. 2-Octaprenyl-6-methoxy-benzoquinol methylase (EC 2.1.1.201), no gene assigned.
- 2-Octaprenyl-3-methyl-6-methoxy- 1,4-benzoquinol + 2 ATP + 3 H2O + NAD+ => 2-Octaprenyl-3-methyl-5-hydroxy-6-methoxy-1,4-benzoquinol + 2 ADP + 3 H+ + NADH + 2 phosphate in the cytosol. 2-Octaprenyl-3-methyl-6-methoxy-1,4-benzoquinol hydroxylase (anaerobic) (EC 1.14.13.-), no gene assigned.
- 2-Octaprenyl-3-methyl-5-hydroxy-6-methoxy-1,4-benzoquinol + S-Adenosyl-L-methionine => S-Adenosyl-L-homocysteine + H+ + Ubiquinol-8 in the cytosol. 3-Dimethylubiquinonol 3-methyltransferase (EC 2.1.1.64), no gene assigned.
- S-Adenosyl-L-homocysteine + H+ + Menaquinone 7 => 2-Demethylmenaquinone 7 + S-Adenosyl-L-methionine in the cytosol. S-adenosylmethione:2-demthylmenaquinone methyltransferase (menaquinone 7), reversed (EC 2.1.1.163), no gene assigned.
- 2-Demethylmenaquinone 7 + CO2 + NADH + Diphosphate => 1,4-Dihydroxy-2-naphthoate + all-trans-Heptaprenyl diphosphate + NAD+ in the cytosol. 1,4-dihydroxy-2-naphthoate polyprenyltransferase (EC 2.5.1.74), no gene assigned.
- 1,4-Dihydroxy-2-naphthoate + H+ + all-trans-Octaprenyl diphosphate => 2-Demethylmenaquinol 8 + CO2 + Diphosphate in the cytosol. 1,4-dihydroxy-2-naphthoate octaprenyltransferase (EC 2.5.1.74), no gene assigned.
- 2-Demethylmenaquinol 8 + S-Adenosyl-L-methionine => S-Adenosyl-L-homocysteine + H+ + Menaquinol 8 in the cytosol. S-adenosylmethione:2-demthylmenaquinole methyltransferase (menaquinone 8) (EC 2.1.1.163), no gene assigned.